# Nucleotide excision repair - Staphylococcus roterodami
KEGG pathway srot03420
Organism: Staphylococcus roterodami (Prokaryotes > Bacteria > Bacilli > Staphylococcus)
Projected from a reference pathway through KEGG orthologs, so not all of it need apply to this organism.
Class: Genetic Information Processing > Replication and repair

[Genes]
  mfd (ML435_02225): transcription-repair coupling factor [K03723; EC 5.6.2.4]
  uvrA (ML435_03605): excinuclease ABC subunit UvrA [K03701]
  uvrB (ML435_03600): excinuclease ABC subunit UvrB [K03702]
  uvrC (ML435_05235): excinuclease ABC subunit UvrC [K03703]
  pcrA (ML435_09445): DNA helicase PcrA [K03657; EC 5.6.2.4]
  polA (ML435_07925): DNA polymerase I [K02335; EC 2.7.7.7]
  ligA (ML435_09440): NAD-dependent DNA ligase LigA [K01972; EC 6.5.1.2]
